LPS lipid A biosynthesis in Prevotella veroralis F0319

Class: Bacterial outer membrane biogenesis. Proteins placed by automatic annotation (unreviewed entries).

Member: UDP-3-O-(3-hydroxymyristoyl)glucosamine N-acyltransferase (EC 2.3.1.191). Genes: lpxD (HMPREF0973_01498, C9MPF7)
  a UDP-3-O-[(3R)-3-hydroxyacyl]-alpha-D-glucosamine + a (3R)-hydroxyacyl-[ACP] = a UDP-2-N,3-O-bis[(3R)-3-hydroxyacyl]-alpha-D-glucosamine + holo-[ACP] + H(+) [RHEA:53836]
